EMBL GEMs Coleofasciculus chthonoplastes PCC 7420: Glutamate metabolism
Organism: Coleofasciculus chthonoplastes PCC 7420
4 reactions and 8 genes.
The model file names no subsystems; reactions are grouped by the subsystem or pathway that their identifiers have in BiGG, VMH, KEGG or MetaCyc, so a group may be only a fragment of its pathway.

1. Glutamine synthetase, EC 6.3.1.2
   ATP + L-Glutamate + Ammonium => ADP + L-Glutamine + H+ + Phosphate  (cytosol)
   Genes: WP_006097809.1 or WP_006106561.1

2. Glutaminase, EC 6.3.5.5
   L-Glutamine + H2O => L-Glutamate + Ammonium  (cytosol)
   Genes: WP_006097878.1 or WP_006098806.1

3. Glutamate dehydrogenase (NADP), EC 1.4.1.4
   L-Glutamate + H2O + NADP+ <=> 2-Oxoglutarate + H+ + NADPH + Ammonium  (cytosol)
   Genes: WP_006098817.1

4. Glutamate synthase  NADH2, EC 1.4.1.14
   2-Oxoglutarate + L-Glutamine + H+ + NADH => 2 L-Glutamate + NAD+  (cytosol)
   Genes: WP_006098552.1 or (WP_006098374.1 and WP_006103319.1)

Genes: WP_006097809.1, WP_006106561.1, WP_006098817.1, WP_006097878.1, WP_006098806.1, WP_006098552.1, WP_006098374.1, WP_006103319.1